A KEGG organism pathway
Organism: Paenibacillus litoralis MBLB4367 (Prokaryotes > Bacteria > Bacilli > Caryophanales)
Genes are placed on KEGG's reference pathway by orthology. The organism may not use every step.
Only part of this genome's gene assignments is listed here.

## Reactions
- Orotate + 5-Phospho-alpha-D-ribose 1-diphosphate <=> Orotidine 5'-phosphate. Orotidine 5'-phosphate + Diphosphate <=> Orotate + 5-Phospho-alpha-D-ribose 1-diphosphate (R01870, EC 2.4.2.10). Catalysed by orotate phosphoribosyltransferase: pyrE (ACKGJP_23425), pyrE (ACKGJP_33055), pyrE (ACKGJP_35065).
- dTMP => dTDP. ATP + dTMP <=> ADP + dTDP (R02094, EC 2.7.4.9). Catalysed by dTMP kinase: tmk (ACKGJP_00975).
- dUMP => dUDP. ATP + dUMP <=> ADP + dUDP (R02098, EC 2.7.4.9). Catalysed by dTMP kinase: tmk.

Name of this pathway: Pyrimidine metabolism - Paenibacillus litoralis MBLB4367
KEGG pathway plir00240
Class: Metabolism > Nucleotide metabolism
